# Biotin metabolism - Caldichromatium japonicum
KEGG pathway cjap00780
Organism: Caldichromatium japonicum (Prokaryotes > Bacteria > other Gammaproteobacteria > Caldichromatium)
Genes are placed on KEGG's reference pathway by orthology. The organism may not use every step.
Class: Metabolism > Metabolism of cofactors and vitamins

Biotin (vitamin H or vitamin B7) is the essential cofactor of biotin-dependent carboxylases, such as pyruvate carboxylase and acetyl-CoA carboxylase. Mammals cannot synthesize biotin, while in bacteria, fungi, and plants it is synthesized from pimelate thioester through different pathways. In E. coli and many organisms, pimelate thioester is derived from malonyl-ACP. The pathway starts with the methylation to malonyl-ACP methyl ester, followed by the fatty acid chain elongation cycle to form pimeloyl-ACP methyl ester, which is then demethylated to form pimeloyl-ACP. Pimeloyl-ACP is converted to biotin through the final four steps in the biotin bicyclic ring assembly, which are conserved among biotin-producing organisms. In B. subtilis, biotin is derived from pimeloyl-ACP formed by oxidative cleavage of long-chain acyl-ACPs. Some bacteria synthesize biotin from pimeloyl-CoA derived from pimelate. Biotin is covalently attached to biotin-dependent carboxylase by biotin protein ligase, also known as holocarboxylase synthase in mammals, to form an active holocarboxylase. After degradation of the biotinylated carboxylase into biocytin, it is further degraded by biotinidase to release free biotin, which is recycled in holocarboxylase synthesis. Biotin is catabolized by beta-oxidation of the valeric acid side chain or oxidation of sulfur in the heterocyclic ring.

Pimeloyl-ACP biosynthesis, BioC-BioH pathway, malonyl-ACP => pimeloyl-ACP (module M00572, complete in this genome):
(1) Malonyl-[acyl-carrier protein] => Malonyl-[acp] methyl ester. S-Adenosyl-L-methionine + Malonyl-[acyl-carrier protein] <=> S-Adenosyl-L-homocysteine + Malonyl-[acp] methyl ester (R09543, EC 2.1.1.197). Catalysed by malonyl-CoA O-methyltransferase: bioC (GWK36_06245).
(2) Malonyl-[acp] methyl ester => 3-Ketoglutaryl-[acp] methyl ester. Malonyl-[acp] methyl ester + Malonyl-[acyl-carrier protein] <=> 3-Ketoglutaryl-[acp] methyl ester + CO2 + Acyl-carrier protein (R10115, EC 2.3.1.179). Catalysed by 3-oxoacyl-[acyl-carrier-protein] synthase II: fabF (GWK36_08835).
(3) 3-Ketoglutaryl-[acp] methyl ester => 3-Hydroxyglutaryl-[acp] methyl ester. 3-Ketoglutaryl-[acp] methyl ester + NADPH + H+ <=> 3-Hydroxyglutaryl-[acp] methyl ester + NADP+ (R10116, EC 1.1.1.100). Catalysed by 3-oxoacyl-[acyl-carrier protein] reductase: fabG (GWK36_08845).
(4) 3-Hydroxyglutaryl-[acp] methyl ester => Enoylglutaryl-[acp] methyl ester. 3-Hydroxyglutaryl-[acp] methyl ester <=> Enoylglutaryl-[acp] methyl ester + H2O (R10117, EC 4.2.1.59). Catalysed by 3-hydroxyacyl-[acyl-carrier-protein] dehydratase: fabZ (GWK36_04050).
(5) Enoylglutaryl-[acp] methyl ester => Glutaryl-[acp] methyl ester. Enoylglutaryl-[acp] methyl ester + NADPH + H+ <=> Glutaryl-[acp] methyl ester + NADP+ (R10118, EC 1.3.1.10). Catalysed by enoyl-[acyl-carrier protein] reductase I: GWK36_04505.
(6) Glutaryl-[acp] methyl ester => 3-Ketopimeloyl-[acp] methyl ester. Glutaryl-[acp] methyl ester + Malonyl-[acyl-carrier protein] <=> 3-Ketopimeloyl-[acp] methyl ester + CO2 + Acyl-carrier protein (R10119, EC 2.3.1.179). Catalysed by 3-oxoacyl-[acyl-carrier-protein] synthase II: fabF.
(7) 3-Ketopimeloyl-[acp] methyl ester => 3-Hydroxypimeloyl-[acp] methyl ester. 3-Ketopimeloyl-[acp] methyl ester + NADPH + H+ <=> 3-Hydroxypimeloyl-[acp] methyl ester + NADP+ (R10120, EC 1.1.1.100). Catalysed by 3-oxoacyl-[acyl-carrier protein] reductase: fabG.
(8) 3-Hydroxypimeloyl-[acp] methyl ester => Enoylpimeloyl-[acp] methyl ester. 3-Hydroxypimeloyl-[acp] methyl ester <=> Enoylpimeloyl-[acp] methyl ester + H2O (R10121, EC 4.2.1.59). Catalysed by 3-hydroxyacyl-[acyl-carrier-protein] dehydratase: fabZ.
(9) Enoylpimeloyl-[acp] methyl ester => Pimeloyl-[acyl-carrier protein] methyl ester. Enoylpimeloyl-[acp] methyl ester + NADPH + H+ <=> Pimeloyl-[acyl-carrier protein] methyl ester + NADP+ (R10122, EC 1.3.1.10). Catalysed by enoyl-[acyl-carrier protein] reductase I: GWK36_04505.
(10) Pimeloyl-[acyl-carrier protein] methyl ester => Pimeloyl-[acyl-carrier protein]. Pimeloyl-[acyl-carrier protein] methyl ester + H2O <=> Pimeloyl-[acyl-carrier protein] + Methanol (R09725, EC 3.1.1.85). Catalysed by pimeloyl-[acyl-carrier protein] methyl ester esterase: bioH (GWK36_06250).

Biotin biosynthesis, pimeloyl-ACP/CoA => biotin (module M00123, complete in this genome):
(1) Pimeloyl-[acyl-carrier protein] => 8-Amino-7-oxononanoate. Pimeloyl-[acyl-carrier protein] + L-Alanine <=> 8-Amino-7-oxononanoate + Acyl-carrier protein + CO2 (R10124, EC 2.3.1.47). Catalysed by 8-amino-7-oxononanoate synthase: bioF (GWK36_06255).
(2) New starting compound: Pimeloyl-CoA => 8-Amino-7-oxononanoate. Pimeloyl-CoA + L-Alanine <=> 8-Amino-7-oxononanoate + CoA + CO2 (R03210, EC 2.3.1.47). Catalysed by 8-amino-7-oxononanoate synthase: bioF.
(3) 8-Amino-7-oxononanoate => 7,8-Diaminononanoate. S-Adenosyl-L-methionine + 8-Amino-7-oxononanoate <=> S-Adenosyl-4-methylthio-2-oxobutanoate + 7,8-Diaminononanoate (R03231, EC 2.6.1.62). Catalysed by adenosylmethionine---8-amino-7-oxononanoate aminotransferase: bioA (GWK36_02225).
(4) 7,8-Diaminononanoate => Dethiobiotin. ATP + 7,8-Diaminononanoate + CO2 <=> ADP + Orthophosphate + Dethiobiotin (R03182, EC 6.3.3.3). Catalysed by dethiobiotin synthetase: bioD (GWK36_06240).
(5) Dethiobiotin => Biotin. Dethiobiotin + Sulfur donor + 2 S-Adenosyl-L-methionine + 2 e- + 2 H+ <=> Biotin + 2 L-Methionine + 2 5'-Deoxyadenosine (R01078, EC 2.8.1.6). Catalysed by biotin synthase: GWK36_03775, bioB (GWK36_06260).

Further reactions:
* 8-Amino-7-(carboxyamino)nonanoate => Dethiobiotin. 8-Amino-7-(carboxyamino)nonanoate + ATP <=> Dethiobiotin + ADP + Orthophosphate (R12934, EC 6.3.3.3). Catalysed by dethiobiotin synthetase: bioD.
* Biotin => Biotinyl-5'-AMP. ATP + Biotin <=> Diphosphate + Biotinyl-5'-AMP (R01074, EC 6.3.4.15). Catalysed by BirA family transcriptional regulator, biotin operon repressor / biotin---[acetyl-CoA-carboxylase] ligase: birA (GWK36_13360).
* Biotinyl-5'-AMP => Holo-[carboxylase]. Biotinyl-5'-AMP + Apo-[carboxylase] <=> AMP + Holo-[carboxylase] (R05145, EC 6.3.4.15). Catalysed by BirA family transcriptional regulator, biotin operon repressor / biotin---[acetyl-CoA-carboxylase] ligase: birA.

Modules complete in this genome:
* Biotin biosynthesis, pimeloyl-ACP/CoA => biotin (M00123)
* Pimeloyl-ACP biosynthesis, BioC-BioH pathway, malonyl-ACP => pimeloyl-ACP (M00572)
